Pathway: VEGF signaling pathway - Chelonia mydas (green sea turtle)
KEGG pathway cmy04370
Organism: Chelonia mydas (green sea turtle) (Eukaryotes > Animals > Reptiles > Testudines)
The steps and any description are KEGG's general ones. This genome's genes are matched to them by orthology.
Class: Environmental Information Processing > Signal transduction

## Interactions and regulation (reference wiring, genes placed by orthology)
- VEGFB/VEGFA activates KDR.
- KDR activates SH2D2A, PLCG1/PLCG2/102946940 [PLCG1], SHC2, PXN, CDC42, PIK3CA group (PIK3CA, PIK3CD, PIK3CB, PIK3R2, PIK3R1, 119565006 [PIK3CA_B_D], 102941819 [PIK3R1_2_3]) and SRC.
- PLCG1/PLCG2/102946940 [PLCG1] activates PPP3CA group (PPP3CA, PPP3CB, PPP3CC, PPP3R1), PLA2G4A group (PLA2G4A, 102930792 [PLA2G4], 102936869 [PLA2G4], 102937094 [PLA2G4], 102937323 [PLA2G4], 102937553 [PLA2G4], 102937778 [PLA2G4], 102938233 [PLA2G4], 102942934 [PLA2G4], 102947510 [PLA2G4], 102947735 [PLA2G4], 119567853 [PLA2G4]) and NOS3 via Calcium cation.
- PLCG1/PLCG2/102946940 [PLCG1] activates PRKCA/PRKCB/PRKCG via Diacylglycerol.
- PLCG1/PLCG2/102946940 [PLCG1] binds SH2D2A.
- PRKCA/PRKCB/PRKCG activates RAF1.
- PRKCA/PRKCB/PRKCG activates SPHK1/SPHK2 by phosphorylation.
- SPHK1/SPHK2 acts indirectly on HRAS/KRAS/102943017 [KRAS].
- HRAS/KRAS/102943017 [KRAS] activates RAF1.
- RAF1 activates MAP2K1/MAP2K2 by phosphorylation.
- MAP2K1/MAP2K2 activates MAPK3/MAPK1 by phosphorylation.
- MAPK3/MAPK1 activates PLA2G4A group.
- PPP3CA group activates NFATC2 by dephosphorylation.
- NFATC2 induces expression of PTGS2.
- SRC activates PIK3CA group.
- PIK3CA group activates RAC1/RAC2/RAC3 and AKT3/AKT1/AKT2 via Phosphatidylinositol-3,4,5-trisphosphate.
- AKT3/AKT1/AKT2 activates NOS3 by phosphorylation.
- AKT3/AKT1/AKT2 inhibits CASP9 and BAD by phosphorylation.
- CDC42 activates MAPK14 group (MAPK14, MAPK11, MAPK12, MAPK13).
- MAPK14 group activates MAPKAPK2/MAPKAPK3 by phosphorylation.
- MAPKAPK2/MAPKAPK3 activates HSPB1 by phosphorylation.

## Genes
- PIK3CA (102929971): phosphatidylinositol 4,5-bisphosphate 3-kinase catalytic subunit alpha isoform isoform X1 [K00922; EC 2.7.1.153]
- PIK3CD (102932183): phosphatidylinositol 4,5-bisphosphate 3-kinase catalytic subunit delta isoform isoform X1 [K00922; EC 2.7.1.153]
- PIK3CB (102936956): phosphatidylinositol 4,5-bisphosphate 3-kinase catalytic subunit beta isoform isoform X4 [K00922; EC 2.7.1.153]
- 119565006: phosphatidylinositol 4,5-bisphosphate 3-kinase catalytic subunit alpha isoform isoform X1 [K00922; EC 2.7.1.153]
- PLCG1 (102944142): 1-phosphatidylinositol 4,5-bisphosphate phosphodiesterase gamma-1 isoform X1 [K01116; EC 3.1.4.11]
- 102946940: 1-phosphatidylinositol 4,5-bisphosphate phosphodiesterase gamma-1 [K01116; EC 3.1.4.11]
- BAD (102931799): Bcl-2-antagonist of cell death [K02158]
- PIK3R2 (102933845): phosphoinositide-3-kinase regulatory subunit alpha/beta/delta [K02649]
- 102941819: phosphoinositide-3-kinase regulatory subunit alpha/beta/delta [K02649]
- PIK3R1 (102945631): phosphoinositide-3-kinase regulatory subunit alpha/beta/delta [K02649]
- PRKCA (102941618): protein kinase C alpha type isoform X2 [K02677; EC 2.7.11.13]
- HRAS (102946454): GTPase HRas [K02833]
- PPP3CA (102929773): serine/threonine-protein phosphatase 2B catalytic subunit alpha isoform isoform X2 [K04348; EC 3.1.3.16]
- PPP3CB (102931885): serine/threonine-protein phosphatase 2B catalytic subunit beta isoform isoform X1 [K04348; EC 3.1.3.16]
- PPP3CC (102941746): serine/threonine-protein phosphatase 2B catalytic subunit gamma isoform isoform X1 [K04348; EC 3.1.3.16]
- RAF1 (102929883): RAF proto-oncogene serine/threonine-protein kinase isoform X1 [K04366; EC 2.7.11.1]
- MAP2K1 (102945547): dual specificity mitogen-activated protein kinase kinase 1 isoform X1 [K04368; EC 2.7.12.2]
- MAP2K2 (102931357): dual specificity mitogen-activated protein kinase kinase 2 [K04369; EC 2.7.12.2]
- MAPK3 (102932555): mitogen-activated protein kinase 3 isoform X1 [K04371; EC 2.7.11.24]
- MAPK1 (102942218): mitogen-activated protein kinase 1 isoform X1 [K04371; EC 2.7.11.24]
- RAC1 (102945867): ras-related C3 botulinum toxin substrate 1 isoform X2 [K04392]
- CDC42 (102931327): cell division control protein 42 homolog isoform X1 [K04393]
- CASP9 (102939753): caspase-9 isoform X1 [K04399; EC 3.4.22.62]
- MAPK14 (102934859): mitogen-activated protein kinase 14 isoform X3 [K04441; EC 2.7.11.24]
- MAPK11 (102938087): mitogen-activated protein kinase 11 isoform X6 [K04441; EC 2.7.11.24]
- MAPK12 (102940215): mitogen-activated protein kinase 12 isoform X1 [K04441; EC 2.7.11.24]
- MAPK13 (102941338): mitogen-activated protein kinase 13 isoform X1 [K04441; EC 2.7.11.24]
- MAPKAPK2 (102948283): MAP kinase-activated protein kinase 2 [K04443; EC 2.7.11.1]
- MAPKAPK3 (102940828): MAP kinase-activated protein kinase 3 isoform X1 [K04444; EC 2.7.11.1]
- HSPB1 (102944991): heat shock protein beta-1 [K04455]
- AKT3 (102929975): RAC-gamma serine/threonine-protein kinase isoform X1 [K04456; EC 2.7.11.1]
- AKT1 (102939884): RAC-alpha serine/threonine-protein kinase isoform X2 [K04456; EC 2.7.11.1]
- AKT2 (102947630): RAC-beta serine/threonine-protein kinase [K04456; EC 2.7.11.1]
- SPHK1 (102935501): sphingosine kinase 1 isoform X2 [K04718; EC 2.7.1.91]
- SPHK2 (102947921): sphingosine kinase 2 isoform X1 [K04718; EC 2.7.1.91]
- KDR (102936088): vascular endothelial growth factor receptor 2 isoform X1 [K05098; EC 2.7.10.1]
- VEGFB (102932696): vascular endothelial growth factor B isoform X1 [K05448]
- VEGFA (102942789): vascular endothelial growth factor A isoform X1 [K05448]
- SRC (102939716): proto-oncogene tyrosine-protein kinase Src isoform X1 [K05704; EC 2.7.10.2]
- PXN (102943198): paxillin [K05760]
- PLCG2 (102930635): 1-phosphatidylinositol 4,5-bisphosphate phosphodiesterase gamma-2 isoform X1 [K05859; EC 3.1.4.11]
- PPP3R1 (114020194): calcineurin subunit B type 1 isoform X1 [K06268]
- KRAS (102941364): GTPase KRas isoform X1 [K07827]
- 102943017: GTPase KRas [K07827]
- RAC2 (102936049): ras-related C3 botulinum toxin substrate 2 [K07860]
- RAC3 (102938636): ras-related C3 botulinum toxin substrate 3 isoform X1 [K07861]
- SH2D2A (102939526): SH2 domain-containing protein 2A [K08273]
- PTGS2 (102934690): prostaglandin G\/H synthase 2 [K11987; EC 1.14.99.1]
- NOS3 (102942806): nitric oxide synthase, endothelial [K13242; EC 1.14.13.39]
- 102930792: cytosolic phospholipase A2 gamma isoform X1 [K16342; EC 3.1.1.4]
- PLA2G4A (102934468): cytosolic phospholipase A2 isoform X1 [K16342; EC 3.1.1.4]
- 102936869: cytosolic phospholipase A2 zeta [K16342; EC 3.1.1.4]
- 102937094: cytosolic phospholipase A2 epsilon [K16342; EC 3.1.1.4]
- 102937323: cytosolic phospholipase A2 epsilon [K16342; EC 3.1.1.4]
- 102937553: cytosolic phospholipase A2 epsilon [K16342; EC 3.1.1.4]
- 102937778: cytosolic phospholipase A2 epsilon isoform X1 [K16342; EC 3.1.1.4]
- 102938233: cytosolic phospholipase A2 beta [K16342; EC 3.1.1.4]
- 102942934: cytosolic phospholipase A2 gamma isoform X3 [K16342; EC 3.1.1.4]
- 102947510: cytosolic phospholipase A2 zeta [K16342; EC 3.1.1.4]
- 102947735: cytosolic phospholipase A2 epsilon [K16342; EC 3.1.1.4]
- 119567853: cytosolic phospholipase A2 gamma [K16342; EC 3.1.1.4]
- NFATC2 (102931682): nuclear factor of activated T-cells, cytoplasmic 2 [K17332]
- SHC2 (102933759): SHC-transforming protein 2 [K17447]
- PRKCB (102942074): protein kinase C beta type isoform X1 [K19662; EC 2.7.11.13]
- PRKCG (102932331): LOW QUALITY PROTEIN: protein kinase C gamma type [K19663; EC 2.7.11.13]
